Regulon: Vradi11g06240 targets
Species: Vigna radiata
Database: PlantRegMap
Method: promoter motif matches that lie in conserved elements or pass the FunTFBS conservation filter

Targets with a functional binding site (FunTFBS) (21):
Vradi0134s00200, Vradi0187s00060, Vradi01g13200, Vradi0323s00030, Vradi03g01300, Vradi03g04080, Vradi03g06800, Vradi05g10680, Vradi05g23400, Vradi06g00470, Vradi06g15150, Vradi07g10450, Vradi07g13920, Vradi07g24400, Vradi08g00040, Vradi08g12430, Vradi08g17550, Vradi09g07010, Vradi10g06170, Vradi11g05940, Vradi11g06650

Targets with a motif in a conserved element (100):
Vradi07g13180, Vradi0380s00060, Vradi0108s00040, Vradi0129s00090, Vradi06g05890, Vradi06g11270, Vradi01g10580, Vradi03g06060, Vradi11g04930, Vradi01g04100, Vradi06g01710, Vradi0111s00330, Vradi02g14250, Vradi07g10700, Vradi05g20810, Vradi0167s00210, Vradi07g09230, Vradi06g06520, Vradi07g02510, Vradi03g08070, Vradi01g07940, Vradi07g14830, Vradi11g12130, Vradi07g02930, Vradi11g11650,
Vradi07g04420, Vradi03g04210, Vradi06g15030, Vradi06g15880, Vradi08g16400, Vradi07g15400, Vradi08g21460, Vradi07g00160, Vradi09g06200, Vradi0153s00440, Vradi08g16590, Vradi03g00080, Vradi06g05480, Vradi06g16710, Vradi11g04340, Vradi01g03720, Vradi08g09600, Vradi03g08000, Vradi08g15960, Vradi05g11180, Vradi0387s00090, Vradi05g01200, Vradi0184s00270, Vradi02g01700, Vradi02g07500,
Vradi0083s00510, Vradi02g00540, Vradi10g08940, Vradi07g28000, Vradi05g04800, Vradi0122s00380, Vradi09g03950, Vradi06g08680, Vradi03g05480, Vradi11g03430, Vradi04g04580, Vradi10g12790, Vradi0380s00180, Vradi06g16700, Vradi05g08940, Vradi09g02480, Vradi09g09790, Vradi0183s00290, Vradi02g10680, Vradi04g05630, Vradi02g01230, Vradi10g09270, Vradi0171s00170, Vradi05g18400, Vradi05g18060,
Vradi10g03690, Vradi0332s00030, Vradi0390s00020, Vradi0216s00070, Vradi04g11240, Vradi05g06820, Vradi06g14500, Vradi10g01360, Vradi07g14620, Vradi08g08140, Vradi02g05960, Vradi10g12510, Vradi11g08520, Vradi02g13710, Vradi0369s00030, Vradi10g11640, Vradi0228s00220, Vradi02g06120, Vradi11g03700, Vradi05g23580, Vradi04g01740, Vradi07g07850, Vradi0207s00060, Vradi05g14480, Vradi08g04420
